MapMan bin: Amino acid metabolism > degradation > branched-chain amino acid > branched-chain alpha-keto acid dehydrogenase complex
Species: Tripterygium wilfordii
Database: MapMan bin assignment (PLAZA 5.0)
Identifier: 4.2.7.2
Parent bin: Amino acid metabolism > degradation > branched-chain amino acid
Child terms with annotated genes: Amino acid metabolism > degradation > branched-chain amino acid > branched-chain alpha-keto acid dehydrogenase complex > E1 2-oxoisovalerate dehydrogenase subcomplex (3); Amino acid metabolism > degradation > branched-chain amino acid > branched-chain alpha-keto acid dehydrogenase complex > lipoamide acyltransferase component E2 (2); Amino acid metabolism > degradation > branched-chain amino acid > branched-chain alpha-keto acid dehydrogenase complex > dihydrolipoamide dehydrogenase component E3 (2)

Amino acid metabolism > degradation > branched-chain amino acid > branched-chain alpha-keto acid dehydrogenase complex > E1 2-oxoisovalerate dehydrogenase subcomplex (3):
- TWI79G1148
- TWI60G0417
- TWI60G0604

Amino acid metabolism > degradation > branched-chain amino acid > branched-chain alpha-keto acid dehydrogenase complex > lipoamide acyltransferase component E2 (2):
- TWI09G1463
- TWI73G1204

Amino acid metabolism > degradation > branched-chain amino acid > branched-chain alpha-keto acid dehydrogenase complex > dihydrolipoamide dehydrogenase component E3 (2):
- TWI53G0927
- TWI09G0619
